Pathway: Folate transport and metabolism - Metarhizium acridum
KEGG pathway maw04981
Organism: Metarhizium acridum (Eukaryotes > Fungi > Ascomycetes > Sordariomycetes)
Derived from the reference map by orthology, which does not show that the pathway is active here.
Class: Organismal Systems > Digestive system

[Genes]
- J3458_005908 (19253494): dihydrofolate reductase [K00287; EC 1.5.1.3]
- J3458_007099 (90962710): dihydrofolate reductase [K00287; EC 1.5.1.3]
- ADE3_1 (19252051): methylenetetrahydrofolate dehydrogenase (NADP+) / methenyltetrahydrofolate cyclohydrolase / formyltetrahydrofolate synthetase [K00288; EC 1.5.1.5, 3.5.4.9, 6.3.4.3]
- SAM4_2 (19251208): homocysteine S-methyltransferase [K00547; EC 2.1.1.10]
- TMP1_1 (19244843): thymidylate synthase [K00560; EC 2.1.1.45]
- CBS2 (19245102): glycine hydroxymethyltransferase [K00600; EC 2.1.2.1]
- SHM2 (19248937): glycine hydroxymethyltransferase [K00600; EC 2.1.2.1]
- J3458_021847 (19249902): glycine hydroxymethyltransferase [K00600; EC 2.1.2.1]
- J3458_019881 (19251585): folylpolyglutamate synthase [K01930; EC 6.3.2.17]
- MET7_2 (19251586): folylpolyglutamate synthase [K01930; EC 6.3.2.17]
- J3458_001851 (19245663): 5-formyltetrahydrofolate cyclo-ligase [K01934; EC 6.3.3.2]
- J3458_014468 (19246781): ATP-binding cassette, subfamily C (CFTR/MRP), member 1 [K05665; EC 7.6.2.3]
- YCF1_1 (19246808): ATP-binding cassette, subfamily C (CFTR/MRP), member 1 [K05665; EC 7.6.2.3]
- J3458_019739 (19249190): ATP-binding cassette, subfamily C (CFTR/MRP), member 1 [K05665; EC 7.6.2.3]
- ADP1_1 (19246189): ATP-binding cassette, subfamily G (WHITE), member 2 [K05681]
- J3458_008766 (19253934): ATP-binding cassette, subfamily G (WHITE), member 2 [K05681]
- MET13 (19252082): methylenetetrahydrofolate reductase (NADPH) [K25004; EC 1.5.1.53]
